MapMan bin: Solute transport > primary active transport > V-type ATPase complex > peripheral V1 subcomplex > subunit G
Species: Glycine max
Database: MapMan bin assignment (MapMan store resource 533)
Identifier: 24.1.1.2.7
Parent bin: Solute transport > primary active transport > V-type ATPase complex > peripheral V1 subcomplex

Genes assigned to this bin (5):
glyma.09g242300, LOC100305477, LOC100306550, LOC100499803, LOC100818549
